Terpenoid backbone biosynthesis in Bacteroides caccae ERR2221107
Subsystem of AGORA2 Bacteroides caccae ERR2221107, a genome-scale metabolic model of Bacteroides caccae ERR2221107, version 2.01. It holds 13 reactions and 8 genes.

- Glyceraldehyde 3-phosphate + H+ + Pyruvate => CO2 + 1-deoxy-D-xylulose 5-phosphate in the cytosol. 1-deoxy-D-xylulose 5-phosphate synthase (EC 4.1.3.37), encoded by ERR2221107.contigs.RAST.CDS.4366 or ERR2221107.contigs.RAST.CDS.513.
- 1-deoxy-D-xylulose 5-phosphate + H+ + NADPH <=> 2-C-methyl-D-erythritol 4-phosphate + NADP+ in the cytosol. 1-deoxy-D-xylulose reductoisomerase, reversible (EC 1.1.1.267), encoded by ERR2221107.contigs.RAST.CDS.581.
- 2-C-methyl-D-erythritol 4-phosphate + CTP + H+ => 4-(cytidine 5-diphospho)-2-C-methyl-D-erythritol + Diphosphate in the cytosol. 2-C-methyl-D-erythritol 4-phosphate cytidylyltransferase (EC 2.7.7.60), encoded by ERR2221107.contigs.RAST.CDS.4240.
- 4-(cytidine 5-diphospho)-2-C-methyl-D-erythritol + ATP => 2-phospho-4-(cytidine 5-diphospho)-2-C-methyl-D-erythritol + ADP + H+ in the cytosol. 4-(cytidine 5-diphospho)-2-C-methyl-D-erythritol kinase (EC 2.7.1.148), encoded by ERR2221107.contigs.RAST.CDS.3634.
- 2-phospho-4-(cytidine 5-diphospho)-2-C-methyl-D-erythritol => 2-C-methyl-D-erythritol 2,4-cyclodiphosphate + CMP in the cytosol. 2-C-methyl-D-erythritol 2,4-cyclodiphosphate synthase (EC 4.6.1.12), encoded by ERR2221107.contigs.RAST.CDS.4208.
- 2-C-methyl-D-erythritol 2,4-cyclodiphosphate + NADH => 1-hydroxy-2-methyl-2-(E)-butenyl 4-diphosphate + H2O + NAD+ in the cytosol. 2C-methyl-D-erythritol 2,4 cyclodiphosphate dehydratase (EC 1.17.7.1), encoded by ERR2221107.contigs.RAST.CDS.1400.
- 1-hydroxy-2-methyl-2-(E)-butenyl 4-diphosphate + H+ + NADH => Dimethylallyl diphosphate + H2O + NAD+ in the cytosol. 1-hydroxy-2-methyl-2-(E)-butenyl 4-diphosphate reductase (dmpp) (EC 1.17.1.2), encoded by ERR2221107.contigs.RAST.CDS.853.
- 1-hydroxy-2-methyl-2-(E)-butenyl 4-diphosphate + H+ + NADPH <=> Dimethylallyl diphosphate + H2O + NADP+ in the cytosol. 4-hydroxy-3-methylbut-2-enyl diphosphate reductase (NADP), reversible (EC 1.17.1.2), encoded by ERR2221107.contigs.RAST.CDS.853.
- 1-hydroxy-2-methyl-2-(E)-butenyl 4-diphosphate + H+ + NADH => H2O + Isopentenyl diphosphate + NAD+ in the cytosol. 1-hydroxy-2-methyl-2-(E)-butenyl 4-diphosphate reductase (ipdp) (EC 1.17.1.2), encoded by ERR2221107.contigs.RAST.CDS.853.
- all-trans-Heptaprenyl diphosphate + Isopentenyl diphosphate => all-trans-Octaprenyl diphosphate + Diphosphate in the cytosol. all-trans-Heptaprenyltransferase (EC 2.5.1.90), no gene assigned.
- all-trans-Hexaprenyl diphosphate + Isopentenyl diphosphate => all-trans-Heptaprenyl diphosphate + Diphosphate in the cytosol. trans-hexaprenyltranstransferase (EC 2.5.1.30), no gene assigned.
- Farnesyl diphosphate + 3 Isopentenyl diphosphate => all-trans-Hexaprenyl diphosphate + 3 Diphosphate in the cytosol. Hexaprenyl-pyrophosphate-synthase (EC 2.5.1.83), no gene assigned.
- 1-hydroxy-2-methyl-2-(E)-butenyl 4-diphosphate + H+ + NADPH => H2O + Isopentenyl diphosphate + NADP+ in the cytosol. isopentenyl-diphosphateNAD(P)+ oxidoreductase (EC 1.17.1.2), encoded by ERR2221107.contigs.RAST.CDS.853.

Genes: ERR2221107.contigs.RAST.CDS.3634, ERR2221107.contigs.RAST.CDS.853, ERR2221107.contigs.RAST.CDS.581, ERR2221107.contigs.RAST.CDS.4366, ERR2221107.contigs.RAST.CDS.513, ERR2221107.contigs.RAST.CDS.1400, ERR2221107.contigs.RAST.CDS.4208, ERR2221107.contigs.RAST.CDS.4240